A KEGG organism pathway
Organism: Pectobacterium polaris (Prokaryotes > Bacteria > Enterobacteria > Pectobacterium)
Projected from a reference pathway through KEGG orthologs, so not all of it need apply to this organism.
Only part of this genome's gene assignments is listed here.

Genes:
  BJK05_19535: chaperonin GroL [K04077; EC 5.6.1.7]
  BJK05_06300: gamma-glutamylcyclotransferase [K07232; EC 4.3.2.7]

Name of this pathway: Integrated stress response (ISR) signaling pathway - Pectobacterium polaris
KEGG pathway ppoa04156
Class: Cellular Processes > Cell growth and death
